Organism: Mus musculus
Source: Rat Genome Database disease ontology annotations
Evidence codes: ISO sequence orthology

Genes annotated directly (4):
- Hba-a2 (hemoglobin alpha, adult chain 2): ISO from ClinVar PMID:11410420
- Hbb-b1: ISO from ClinVar PMID:10081986; ISO from ClinVar PMID:11186258; ISO from ClinVar PMID:21232998; 14 more
- Ins2 (insulin II): ISO PMID:12589110
- Pon1 (paraoxonase 1): ISO PMID:17617032

Disease: beta-thalassemia major
A beta thalassemia that is characterized by severe anemia and enlarged liver and spleen before 2 years of age.
Identifier: DOID:0080771
Synonyms: beta+ thalassemia, silent allele; beta-E-thalassemia; beta-Knossos-thalassemia; beta-plus-thalassemia; Beta-Showa-Yakushiji Thalassemia; beta-thal/Hb E
Parent terms: is a autosomal recessive disease; is a beta thalassemia
